Organism: Atopostipes suicloacalis DSM 15692. Proteins placed by automatic annotation (unreviewed entries).

Sub-pathway: GMP from guanine
Step 1 of 1: hypoxanthine phosphoribosyltransferase (EC 2.4.2.8). Genes: SAMN02745249_00848 (A0A1M4V6L5)
  IMP + diphosphate = hypoxanthine + 5-phospho-alpha-D-ribose 1-diphosphate [RHEA:17973]
  GMP + diphosphate = guanine + 5-phospho-alpha-D-ribose 1-diphosphate [RHEA:25424]

Pathway: GMP biosynthesis via salvage pathway (purine metabolism) in Atopostipes suicloacalis DSM 15692.
